A KEGG organism pathway
Organism: Fusobacterium varium (Prokaryotes > Bacteria > Fusobacteriota > Fusobacterium)
Derived from the reference map by orthology, which does not show that the pathway is active here.

Reactions
  L-Glutamate => L-Glutamyl 5-phosphate. ATP + L-Glutamate <=> ADP + L-Glutamyl 5-phosphate (R00239, EC 2.7.2.11). Catalysed by glutamate 5-kinase: proB (FV113G1_09500).
  L-Glutamyl 5-phosphate => L-Glutamate 5-semialdehyde. L-Glutamate 5-semialdehyde + Orthophosphate + NADP+ <=> L-Glutamyl 5-phosphate + NADPH + H+ (R03313, EC 1.2.1.41). Catalysed by glutamate-5-semialdehyde dehydrogenase: proA (FV113G1_09510).

This pathway is Carbapenem biosynthesis - Fusobacterium varium.
KEGG pathway fva00332
Class: Metabolism > Biosynthesis of other secondary metabolites

Carbapenems are broad-spectrum beta-lactam antibiotics, which are often considered as the antibiotics of last resort. A naturally occurring carbapenem, thienamycin, was first discovered in Streptomyces cattleya. This diagram shows how a simple carbapenem, carbapenem-3-carboxylate, is synthesized from malonyl-CoA and pyrroline-5-carboxylate. For structurally complex carbapenems, such as thienamycin, olivanic acid, epi-thienamycin and carbapenems of the OA-6129 group, uncertainty remains about the mechanism and timing for the inversion of the C-5 carbapenam bridgehead, the desaturation of the C-2/C-3 bond and the attachment of the C-2 and C-6 side chains.
